Pathway: Glycine, serine and threonine metabolism - Propionibacterium freudenreichii subsp. shermanii CIRM-BIA1
KEGG pathway pfr00260
Organism: Propionibacterium freudenreichii subsp. shermanii CIRM-BIA1 (Prokaryotes > Bacteria > Actinomycetota > Propionibacterium)
The steps and any description are KEGG's general ones. This genome's genes are matched to them by orthology.
Class: Metabolism > Amino acid metabolism

Threonine biosynthesis, aspartate => homoserine => threonine (module M00018, complete in this genome):
1. L-Aspartate => 4-Phospho-L-aspartate. ATP + L-Aspartate <=> ADP + 4-Phospho-L-aspartate (R00480, EC 2.7.2.4). Catalysed by aspartate kinase: ask (PFREUD_03880).
2. 4-Phospho-L-aspartate => L-Aspartate 4-semialdehyde. L-Aspartate 4-semialdehyde + Orthophosphate + NADP+ <=> 4-Phospho-L-aspartate + NADPH + H+ (R02291, EC 1.2.1.11). Catalysed by aspartate-semialdehyde dehydrogenase: asd (PFREUD_20100).
3. L-Aspartate 4-semialdehyde <=> L-Homoserine. L-Homoserine + NAD+ <=> L-Aspartate 4-semialdehyde + NADH + H+ (R01773, EC 1.1.1.3). Catalysed by homoserine dehydrogenase: thrA_hom (PFREUD_10320). Alternatively: L-Homoserine + NADP+ <=> L-Aspartate 4-semialdehyde + NADPH + H+ (R01775, EC 1.1.1.3). Catalysed by homoserine dehydrogenase: thrA_hom.
4. L-Homoserine => O-Phospho-L-homoserine. ATP + L-Homoserine <=> ADP + O-Phospho-L-homoserine (R01771, EC 2.7.1.39). Catalysed by phosphoserine / homoserine phosphotransferase: serB_thrH (PFREUD_10330).
5. O-Phospho-L-homoserine => L-Threonine. O-Phospho-L-homoserine + H2O <=> L-Threonine + Orthophosphate (R01466, EC 4.2.3.1). Catalysed by threonine synthase: thrC (PFREUD_08280).

Serine biosynthesis, glycerate-3P => serine (module M00020, complete in this genome):
1. 3-Phospho-D-glycerate <=> 3-Phosphonooxypyruvate. 3-Phospho-D-glycerate + NAD+ <=> 3-Phosphonooxypyruvate + NADH + H+ (R01513, EC 1.1.1.95). Catalysed by D-3-phosphoglycerate dehydrogenase / 2-oxoglutarate reductase: PFREUD_10080, PFREUD_21910.
2. 3-Phosphonooxypyruvate <=> O-Phospho-L-serine. O-Phospho-L-serine + 2-Oxoglutarate <=> 3-Phosphonooxypyruvate + L-Glutamate (R04173, EC 2.6.1.52). Catalysed by phosphoserine aminotransferase: serC (PFREUD_18160).
3. O-Phospho-L-serine => L-Serine. O-Phospho-L-serine + H2O <=> L-Serine + Orthophosphate (R00582, EC 3.1.3.3). Catalysed by phosphoserine / homoserine phosphotransferase: serB_thrH.

Glycine cleavage system (module M00621, complete in this genome):
1. Glycine + Lipoylprotein <=> [Protein]-S8-aminomethyldihydrolipoyllysine + CO2 (R03425, EC 1.4.4.2). Catalysed by glycine cleavage system P protein (glycine dehydrogenase): gcvP (PFREUD_12300).
2. [Protein]-S8-aminomethyldihydrolipoyllysine + Tetrahydrofolate <=> Dihydrolipoylprotein + 5,10-Methylenetetrahydrofolate + Ammonia (R04125, EC 2.1.2.10). Catalysed by glycine cleavage system T protein (aminomethyltransferase): gcvT1 (PFREUD_15930).
3. Dihydrolipoylprotein => Lipoylprotein. Dihydrolipoylprotein + NAD+ <=> Lipoylprotein + NADH + H+ (R03815, EC 1.8.1.4). Catalysed by dihydrolipoyl dehydrogenase: lpd (PFREUD_10890).
4. From the substrate of step 2: Glycine + Tetrahydrofolate => Ammonia + 5,10-Methylenetetrahydrofolate. Glycine + Tetrahydrofolate + NAD+ <=> 5,10-Methylenetetrahydrofolate + Ammonia + CO2 + NADH + H+ (R01221, EC 1.4.1.27). Catalysed by glycine cleavage system P protein (glycine dehydrogenase): gcvP; dihydrolipoyl dehydrogenase: lpd; glycine cleavage system T protein (aminomethyltransferase): gcvT1; glycine cleavage system H protein: gcvH (PFREUD_12350).

Further reactions:
* Glycine <=> L-Serine. 5,10-Methylenetetrahydrofolate + Glycine + H2O <=> Tetrahydrofolate + L-Serine (R00945, EC 2.1.2.1). Catalysed by glycine hydroxymethyltransferase: glyA (PFREUD_18740).
* L-Serine => Pyruvate. L-Serine <=> Pyruvate + Ammonia (R00220, EC 4.3.1.17, 4.3.1.19). Catalysed by L-serine dehydratase: sdaA (PFREUD_18570); threonine dehydratase: PFREUD_03750.
* Betaine aldehyde => Betaine. Betaine aldehyde + NAD+ + H2O <=> Betaine + NADH + 2 H+ (R02565, EC 1.2.1.8). Catalysed by betaine-aldehyde dehydrogenase: dha1 (PFREUD_01860).
* Betaine aldehyde => Betaine. Betaine aldehyde + NADP+ + H2O <=> Betaine + NADPH + 2 H+ (R02566, EC 1.2.1.8). Catalysed by betaine-aldehyde dehydrogenase: dha1.
* Aminoacetone => Methylglyoxal. Aminoacetone + H2O + Oxygen <=> Methylglyoxal + Ammonia + Hydrogen peroxide (R02529, EC 1.4.3.4). Catalysed by monoamine oxidase: mao (PFREUD_20440).
* L-Threonine => 2-Oxobutanoate. L-Threonine <=> 2-Oxobutanoate + Ammonia (R00996, EC 4.3.1.19). Catalysed by threonine dehydratase: PFREUD_03750.
* L-Serine => L-Tryptophan. L-Serine + Indoleglycerol phosphate <=> L-Tryptophan + D-Glyceraldehyde 3-phosphate + H2O (R02722, EC 4.2.1.20). Catalysed by tryptophan synthase alpha chain: trpA (PFREUD_11880); tryptophan synthase beta chain: trpB (PFREUD_11890); tryptophan synthase beta chain: trpB2 (PFREUD_14220).
* D-Glycerate => 2-Phospho-D-glycerate. D-Glycerate + ATP <=> 2-Phospho-D-glycerate + ADP (R08572, EC 2.7.1.165). Catalysed by glycerate 2-kinase: PFREUD_15870, glxK_garK (PFREUD_16490).
* 2-Phospho-D-glycerate <=> 3-Phospho-D-glycerate (R01518, EC 5.4.2.11). Catalysed by 2,3-bisphosphoglycerate-dependent phosphoglycerate mutase: gpm2 (PFREUD_18810), gpm1 (PFREUD_24080).

Modules complete in this genome:
* Serine biosynthesis, glycerate-3P => serine (M00020)
* Threonine biosynthesis, aspartate => homoserine => threonine (M00018)
* Glycine cleavage system (M00621)
